Phosphonate and phosphinate metabolism - Actinia tenebrosa (Australian red waratah sea anemone)
KEGG pathway aten00440
Organism: Actinia tenebrosa (Australian red waratah sea anemone) (Eukaryotes > Animals > other Eumetazoa > Cnidarians)
The steps and any description are KEGG's general ones. This genome's genes are matched to them by orthology.
Class: Metabolism > Metabolism of other amino acids

Reactions
- Phosphoenolpyruvate <=> 3-Phosphonopyruvate (R00661, EC 5.4.2.9). Catalysed by phosphoenolpyruvate phosphomutase: 116289673.
- 3-Phosphonopyruvate => Phosphonoacetaldehyde. 3-Phosphonopyruvate <=> Phosphonoacetaldehyde + CO2 (R04053, EC 4.1.1.82). Catalysed by phosphonopyruvate decarboxylase: 116287539.
- CMP-2-aminoethylphosphonate => Diacylglyceryl-2-aminoethylphosphonate. CMP-2-aminoethylphosphonate + 1,2-Diacyl-sn-glycerol <=> CMP + Diacylglyceryl-2-aminoethylphosphonate (R04920, EC 2.7.8.1). Catalysed by ethanolaminephosphotransferase: 116293606; choline/ethanolamine phosphotransferase: 116303675.
- N-Trimethyl-2-aminoethylphosphonate => CMP-N-trimethyl-2-aminoethylphosphonate. CTP + N-Trimethyl-2-aminoethylphosphonate <=> Diphosphate + CMP-N-trimethyl-2-aminoethylphosphonate (R02590, EC 2.7.7.15). Catalysed by choline-phosphate cytidylyltransferase: 116292012.
- CMP-N-trimethyl-2-aminoethylphosphonate => Diacylglyceryl-N-trimethyl-2-aminoethylphosphonate. CMP-N-trimethyl-2-aminoethylphosphonate + 1,2-Diacyl-sn-glycerol <=> CMP + Diacylglyceryl-N-trimethyl-2-aminoethylphosphonate (R04922, EC 2.7.8.2). Catalysed by choline/ethanolamine phosphotransferase: 116303675.
